Non-phosphorylated Entner-Doudoroff pathway in Nesterenkonia pannonica DSM 29786

Genome GCF_019575955.1 (Actinomycetota); 6 of 11 orthologous groups present.

- Gdh, Glucose 1-dehydrogenase (COG1063; EC 1.1.1.47): K0H76_RS09915 (WP_258932882.1, 404 aa), K0H76_RS11055 (WP_258933025.1, 57 aa), K0H76_RS11060 (WP_258933026.1, 267 aa), K0H76_RS11955 (WP_258933129.1, 118 aa), K0H76_RS16755 (WP_258935456.1, 165 aa), K0H76_RS16760 (WP_258933722.1, 58 aa)
- Gld, Glucose 1-dehydrogenase (COG2303; EC 1.1.5.9): K0H76_RS09300 (WP_258935234.1, 34 aa), K0H76_RS09305 (WP_258935370.1, 54 aa), K0H76_RS09315 (WP_258935236.1, 248 aa), K0H76_RS12040 (WP_258933142.1, 245 aa), K0H76_RS12045 (WP_258933143.1, 42 aa)
- GntF, Gluconate kinase (COG1070; EC 2.7.1.12): K0H76_RS11015 (WP_258933018.1, 156 aa), K0H76_RS11020 (WP_258933019.1, 266 aa)
- CutA, Glyceraldehyde dehydrogenase large chain (COG1529; EC 1.2.99.8): K0H76_RS17475 (WP_258933831.1, 439 aa), K0H76_RS17480 (WP_258933832.1, 250 aa)
- CutC, Glyceraldehyde dehydrogenase small chain (COG2080; EC 1.2.99.8): K0H76_RS17470 (WP_258933830.1, 333 aa)
- GarK, Glycerate 2-kinase (COG1929; EC 2.7.1.165): K0H76_RS15585 (WP_258935442.1, 261 aa)
Not found in this genome: Gnl (COG3386), GntK (COG3265), Gad (COG4948), CutB (COG1319), GckA (COG2379)
